A pathway in Rattus norvegicus.

Interactions (the order is not curated; it follows the arrows of the diagram):
1. (Receptor Tyrosine Kinases, G Protein-coupled Receptors, AABR07039356.1 (Hrasl1), Nras, KRAS) -> Pik3ca:Pik3cb:Pik3r1:Pik3r2:Pik3r3:Pik3cg complex (dashed line)
2. PI3K inhibitors -| Pik3ca:Pik3cb:Pik3r1:Pik3r2:Pik3r3:Pik3cg complex
3. Pdk1 -> Akt1
4. Akt1 -> (Foxo3, Foxo1, Bad, Cdkn1b, Gsk3b, Foxo4)
5. Akt1 -| Tsc2
6. Akt1 -> Nos3
7. Tsc2 -| Rheb
8. Rheb -> mTORC1 (Mlst8:Rptor:Mtor complex)
9. mTORC1 (Mlst8:Rptor:Mtor complex) -> Rb1cc1:Ulk1:Atg13 complex
10. mTORC1 (Mlst8:Rptor:Mtor complex) -> Tfeb
11. mTORC1 (Mlst8:Rptor:Mtor complex) -> Gsk3b
12. mTORC1 (Mlst8:Rptor:Mtor complex) -> Grb10
13. mTORC1 (Mlst8:Rptor:Mtor complex) -| Eif4ebp1
14. AKT inhibitors -| Akt1
15. ATP site mTOR inhibitors -| mTORC2 (Mlst8:Mtor:Rictor:Mapkap1 complex)
16. ATP site mTOR inhibitors -| mTORC1
17. mTORC2 (Mlst8:Mtor:Rictor:Mapkap1 complex) -> Akt1
18. Allosteric mTOR inhibitors -| mTORC1 (dashed line)
19. PIP2 -> PIP3 (catalysed by Pik3ca:Pik3cb:Pik3r1:Pik3r2:Pik3r3:Pik3cg complex)
20. PIP3 -> PIP2 (catalysed by PTEN)
21. PIP3 -> Akt1

Genes and proteins (32): Tsc2, Mlst8, Nos3, Grb10, Rptor, Foxo3, Akt1, Tfeb, Foxo1, Rb1cc1, Pten, Bad, Ulk1, Pdk1, Eif4ebp1, Mtor, Cdkn1b, Gsk3b, Atg13, Rheb, Rictor, Foxo4, Pik3ca, Pik3cb, Pik3r1, Pik3r2, Pik3r3, Pik3cg, Hrasl1, Nras, Kras, Mapkap1

Metabolites: PIP3, PIP2

Pathway name: PI3K-AKT-mTOR signaling and therapeutic opportunities in prostate cancer
Organism: Rattus norvegicus. WikiPathways WP3844.
This pathway was inferred from Homo sapiens pathway WP3844.gpml (WP3844_r137124) with a 89.0% conversion rate.
Classified as: signaling pathway; prostate cancer; disease pathway; phosphatidylinositol 3-kinase signaling pathway; phosphatidylinositol 3-kinase-Akt signaling pathway; cancer pathway

This pathway is based on figure 1 from Merritt et al. (See Bibliography). The PI3K-AKT-mTOR signaling pathway has been shown to have a significant correlation with the development of castration-resistant prostate cancer. The signaling pathway regulates many cellular processes such as protein synthesis, proliferation, survival, metabolism, and differentiation, all factors that would increase a cancerous cell's ability to survive. Scientists have explored the use of various inhibitors for different parts of the signaling pathway, and have been faced with varying success. 


Proteins on this pathway have targeted assays available via the CPTAC Assay Portal.

References:
- Merritt P Edlind et al. (2014) PI3K-AKT-mTOR singaling in prostate cancer progression and androgen deprivation therapy resistance NIH. PMID 24759575